Organism: Aspergillus heteromorphus CBS 117.55. Proteins placed by automatic annotation (unreviewed entries).

Other members. Genes: BO70DRAFT_388002 (A0A317VZU9)

Pathway: pyridoxal 5'-phosphate salvage (cofactor metabolism) in Aspergillus heteromorphus CBS 117.55.
